# Glycine, serine and threonine metabolism - Hymenobacter monticola
KEGG pathway hmt00260
Organism: Hymenobacter monticola (Prokaryotes > Bacteria > Bacteroidota > Hymenobacter)
Derived from the reference map by orthology, which does not show that the pathway is active here.
Class: Metabolism > Amino acid metabolism

[Threonine biosynthesis, aspartate => homoserine => threonine (module M00018, complete in this genome)]
(1) L-Aspartate => 4-Phospho-L-aspartate. ATP + L-Aspartate <=> ADP + 4-Phospho-L-aspartate (R00480, EC 2.7.2.4). Catalysed by aspartate kinase: MTP16_15335, MTP16_19750; bifunctional aspartokinase / homoserine dehydrogenase 1: thrA (MTP16_07515).
(2) 4-Phospho-L-aspartate => L-Aspartate 4-semialdehyde. L-Aspartate 4-semialdehyde + Orthophosphate + NADP+ <=> 4-Phospho-L-aspartate + NADPH + H+ (R02291, EC 1.2.1.11). Catalysed by aspartate-semialdehyde dehydrogenase: MTP16_05005.
(3) L-Aspartate 4-semialdehyde <=> L-Homoserine. L-Homoserine + NAD+ <=> L-Aspartate 4-semialdehyde + NADH + H+ (R01773, EC 1.1.1.3). Catalysed by homoserine dehydrogenase: MTP16_05105; bifunctional aspartokinase / homoserine dehydrogenase 1: thrA. Alternatively: L-Homoserine + NADP+ <=> L-Aspartate 4-semialdehyde + NADPH + H+ (R01775, EC 1.1.1.3). Catalysed by homoserine dehydrogenase: MTP16_05105; bifunctional aspartokinase / homoserine dehydrogenase 1: thrA.
(4) L-Homoserine => O-Phospho-L-homoserine. ATP + L-Homoserine <=> ADP + O-Phospho-L-homoserine (R01771, EC 2.7.1.39). Catalysed by homoserine kinase: MTP16_07520.
(5) O-Phospho-L-homoserine => L-Threonine. O-Phospho-L-homoserine + H2O <=> L-Threonine + Orthophosphate (R01466, EC 4.2.3.1). Catalysed by threonine synthase: thrC (MTP16_07525), MTP16_11205.

[Glycine cleavage system (module M00621, complete in this genome)]
(1) Glycine + Lipoylprotein <=> [Protein]-S8-aminomethyldihydrolipoyllysine + CO2 (R03425, EC 1.4.4.2). Catalysed by glycine cleavage system P protein (glycine dehydrogenase): gcvP (MTP16_04165).
(2) [Protein]-S8-aminomethyldihydrolipoyllysine + Tetrahydrofolate <=> Dihydrolipoylprotein + 5,10-Methylenetetrahydrofolate + Ammonia (R04125, EC 2.1.2.10). Catalysed by glycine cleavage system T protein (aminomethyltransferase): gcvT (MTP16_23190).
(3) Dihydrolipoylprotein => Lipoylprotein. Dihydrolipoylprotein + NAD+ <=> Lipoylprotein + NADH + H+ (R03815, EC 1.8.1.4). Catalysed by dihydrolipoyl dehydrogenase: lpdA (MTP16_01650), lpdA (MTP16_18460).
(4) From the substrate of step 2: Glycine + Tetrahydrofolate => Ammonia + 5,10-Methylenetetrahydrofolate. Glycine + Tetrahydrofolate + NAD+ <=> 5,10-Methylenetetrahydrofolate + Ammonia + CO2 + NADH + H+ (R01221, EC 1.4.1.27). Catalysed by glycine cleavage system P protein (glycine dehydrogenase): gcvP; dihydrolipoyl dehydrogenase: lpdA; glycine cleavage system T protein (aminomethyltransferase): gcvT; glycine cleavage system H protein: gcvH (MTP16_05235).

[Serine biosynthesis, glycerate-3P => serine (module M00020, partly present)]
(1) 3-Phospho-D-glycerate <=> 3-Phosphonooxypyruvate. 3-Phospho-D-glycerate + NAD+ <=> 3-Phosphonooxypyruvate + NADH + H+ (R01513, EC 1.1.1.95). Catalysed by D-3-phosphoglycerate dehydrogenase / 2-oxoglutarate reductase: MTP16_18785, serA (MTP16_22590).
(2) 3-Phosphonooxypyruvate <=> O-Phospho-L-serine. O-Phospho-L-serine + 2-Oxoglutarate <=> 3-Phosphonooxypyruvate + L-Glutamate (R04173, EC 2.6.1.52). Catalysed by phosphoserine aminotransferase: MTP16_19655.
(3) O-Phospho-L-serine => L-Serine. Reaction R00582. No gene is listed for this step.

[Further reactions]
- Glycine <=> L-Serine. 5,10-Methylenetetrahydrofolate + Glycine + H2O <=> Tetrahydrofolate + L-Serine (R00945, EC 2.1.2.1). Catalysed by glycine hydroxymethyltransferase: MTP16_05520.
- L-Serine => Pyruvate. L-Serine <=> Pyruvate + Ammonia (R00220, EC 4.3.1.17). Catalysed by L-serine dehydratase: sdaAA (MTP16_07310), sdaAB (MTP16_17830).
- L-Cystathionine <=> L-Cysteine. L-Cystathionine + H2O <=> L-Cysteine + Ammonia + 2-Oxobutanoate (R01001, EC 4.4.1.1). Catalysed by cystathionine gamma-lyase: MTP16_00835.
- L-Threonine <=> Glycine. L-Threonine <=> Glycine + Acetaldehyde (R00751, EC 4.1.2.48). Catalysed by threonine aldolase: MTP16_21210.
- Glycine <=> L-2-Amino-3-oxobutanoic acid. Acetyl-CoA + Glycine <=> CoA + L-2-Amino-3-oxobutanoic acid (R00371, EC 2.3.1.29). Catalysed by glycine C-acetyltransferase: kbl (MTP16_04425), MTP16_17605.
- Glycine <=> L-Allothreonine. L-Allothreonine <=> Glycine + Acetaldehyde (R06171, EC 4.1.2.48). Catalysed by threonine aldolase: MTP16_21210.
- L-Allothreonine => L-2-Amino-3-oxobutanoic acid. L-Allothreonine + NADP+ <=> L-2-Amino-3-oxobutanoic acid + NADPH + H+ (R10851, EC 1.1.1.381). Catalysed by 3-hydroxy acid dehydrogenase / malonic semialdehyde reductase: MTP16_19710.
- L-Serine => Phosphatidylserine. CDP-diacylglycerol + L-Serine <=> CMP + Phosphatidylserine (R01800, EC 2.7.8.8). Catalysed by CDP-diacylglycerol---serine O-phosphatidyltransferase: MTP16_09785.
- L-Serine => L-Tryptophan. L-Serine + Indoleglycerol phosphate <=> L-Tryptophan + D-Glyceraldehyde 3-phosphate + H2O (R02722, EC 4.2.1.20). Catalysed by tryptophan synthase alpha chain: MTP16_00930, trpA (MTP16_16755); tryptophan synthase beta chain: trpB (MTP16_16750).
- 2-Phospho-D-glycerate <=> 3-Phospho-D-glycerate (R01518, EC 5.4.2.12). Catalysed by 2,3-bisphosphoglycerate-independent phosphoglycerate mutase: gpmI (MTP16_07495).

[Modules complete in this genome]
- Threonine biosynthesis, aspartate => homoserine => threonine (M00018)
- Glycine cleavage system (M00621)
